Organism: Homo sapiens
Evidence: text mining, prediction, high-throughput screens or automatic expansion of pathway diagrams; not curated as such by hand

Text-mined or predicted regulation:
Transcription factors without a cited paper, each regulates transcription of [this gene product]: ELF1, SIX5 [ENCODE-proximal]; GATA3, STAT1 [PAZAR, DoRothEA confidence D]; THAP11 [ReMap, DoRothEA confidence D]; ZBTB11, ZNF197 [ARACNe-GTEx, ReMap, DoRothEA confidence C]
Phosphorylation at Ser131 by CDK1 [REACH, RLIMS-P, Reactome; PMID 25904330]

Target: VCPIP1
Identifier: Q96JH7
Protein name: Deubiquitinating protein VCPIP1